Bacterial secretion system - Halioglobus japonicus
KEGG pathway hja03070
Organism: Halioglobus japonicus (Prokaryotes > Bacteria > other Gammaproteobacteria > Halioglobus)
Genes are placed on KEGG's reference pathway by orthology. The organism may not use every step.
Class: Environmental Information Processing > Membrane transport

[Genes]
* BST95_02390: hypothetical protein [K12340]
* BST95_08630: type II secretion system protein GspD [K02453]
* BST95_17340: type II secretion system protein GspD [K02453]
* BST95_17345: type II secretion system protein GspC [K02452]
* BST95_08585: type II secretion system protein F [K02455]
* BST95_17330: type II secretion system protein GspF [K02455]
* BST95_08590: type II secretion system protein GspG [K02456]
* BST95_13920: hypothetical protein [K02456]
* BST95_17325: type II secretion system protein GspG [K02456]
* BST95_08595: hypothetical protein [K02457]
* BST95_17320: hypothetical protein [K02457]
* BST95_08600: general secretion pathway protein GspI [K02458]
* BST95_17315: type II secretion system protein GspI [K02458]
* BST95_08605: hypothetical protein [K02459]
* BST95_17310: type II secretion system protein GspJ [K02459]
* BST95_08610: hypothetical protein [K02460]
* BST95_17305: hypothetical protein [K02460]
* BST95_08615: hypothetical protein [K02461]
* BST95_17300: hypothetical protein [K02461]
* BST95_08620: hypothetical protein [K02462]
* BST95_17295: hypothetical protein [K02462]
* BST95_02500: type II secretion system protein E [K02454; EC 7.4.2.8]
* BST95_08580: type II secretion system protein GspE [K02454; EC 7.4.2.8]
* BST95_17335: type II secretion system protein GspE [K02454; EC 7.4.2.8]
* BST95_16995: protein-export membrane protein SecD [K03072]
* BST95_16990: protein-export membrane protein SecF [K03074]
* BST95_18985: preprotein translocase subunit SecE [K03073]
* BST95_18580: preprotein translocase subunit SecG [K03075]
* BST95_06355: preprotein translocase subunit SecY [K03076]
* BST95_12115: preprotein translocase subunit YajC [K03210]
* BST95_03000: membrane protein insertase YidC [K03217]
* BST95_17470: preprotein translocase subunit SecA [K03070; EC 7.4.2.8]
* BST95_03685: protein-export chaperone SecB [K03071]
* BST95_01640: hypothetical protein [K03116]
* BST95_03845: Sec-independent protein translocase TatA [K03116]
* BST95_03840: twin arginine-targeting protein translocase TatB [K03117]
* BST95_03835: twin arginine-targeting protein translocase TatC [K03118]
* BST95_10130: hypothetical protein [K11912; EC 2.7.11.1]
